One subsystem of EMBL GEMs Herbaspirillum seropedicae Z67, a genome-scale metabolic model of Herbaspirillum seropedicae Z67: 30 reactions and 13 genes.
The model file names no subsystems; reactions are grouped by the subsystem or pathway that their identifiers have in BiGG, VMH, KEGG or MetaCyc, so a group may be only a fragment of its pathway.

- Acetaldehyde [extracellular space] ⇌ Acetaldehyde [cytosol]. Acetaldehyde reversible transport, spontaneous (no gene).
- 2-Oxoglutarate [extracellular space] + H+ [extracellular space] ⇌ 2-Oxoglutarate [cytosol] + H+ [cytosol]. 2 oxoglutarate reversible transport via symport, encoded by ACP92_RS04795 [WP_013232993_1] or ACP92_RS16790 [WP_013235304_1].
- L-Arginine [extracellular space] + H+ [extracellular space] → L-Arginine [cytosol] + H+ [cytosol]. L arganine reversible transport via proton symport, encoded by ACP92_RS19715 [WP_013235887_1].
- L-Arginine [extracellular space] ⇌ L-Arginine [cytosol]. ARGtiDF, encoded by ACP92_RS19715 [WP_013235887_1].
- L-Aspartate [extracellular space] + 2 H+ [extracellular space] → L-Aspartate [cytosol] + 2 H+ [cytosol]. Aspartate transport via proton symport (2 H), encoded by ACP92_RS13070 [WP_013234592_1].
- 1,5-Diaminopentane [cytosol] + H+ [extracellular space] + L-Lysine [extracellular space] → H+ [cytosol] + L-Lysine [cytosol] + 1,5-Diaminopentane [extracellular space]. Lysine/Cadaverine antiporter, no gene assigned.
- L-Lysine [extracellular space] ⇌ L-Lysine [cytosol]. LYStiDF, encoded by ACP92_RS19715 [WP_013235887_1].
- CO2 [extracellular space] ⇌ CO2 [cytosol]. CO2 transporter via diffusion, spontaneous (no gene).
- Fumarate [extracellular space] + 2 H+ [extracellular space] → Fumarate [cytosol] + 2 H+ [cytosol]. Fumarate transport via proton symport (2 H), encoded by ACP92_RS13070 [WP_013234592_1].
- H2O [extracellular space] ⇌ H2O [cytosol]. H2O transport via diffusion, spontaneous (no gene).
- Hydrogen sulfide [extracellular space] ⇌ Hydrogen sulfide [cytosol]. H2St, spontaneous (no gene).
- H+ [extracellular space] + Potassium [extracellular space] → H+ [cytosol] + Potassium [cytosol]. Potassium reversible transport  via proton symport, encoded by ACP92_RS17290 [WP_013235407_1].
- H+ [extracellular space] + Lactose [extracellular space] ⇌ H+ [cytosol] + Lactose [cytosol]. Lactose transport via proton symport, no gene assigned.
- H+ [extracellular space] + L-Lactate [extracellular space] ⇌ H+ [cytosol] + L-Lactate [cytosol]. L lactate reversible transport via proton symport, encoded by ACP92_RS22935 [WP_013236516_1].
- 2 H+ [extracellular space] + L-Malate [extracellular space] → 2 H+ [cytosol] + L-Malate [cytosol]. Malate transport via proton symport (2 H), encoded by ACP92_RS13070 [WP_013234592_1].
- H+ [extracellular space] + Melibiose [extracellular space] → H+ [cytosol] + Melibiose [cytosol]. Melibiose transport in via symport, no gene assigned.
- Sodium [cytosol] + H+ [extracellular space] → H+ [cytosol] + Sodium [extracellular space]. Sodium proton antiporter  HNA is 11, encoded by ACP92_RS16600 [WP_013235265_1].
- Ammonium [extracellular space] ⇌ Ammonium [cytosol]. Ammonia reversible transport, encoded by ACP92_RS00420 [WP_013232167_1] (can also be spontaneous).
- Nitric oxide [extracellular space] ⇌ Nitric oxide [cytosol]. NO transport (diffusion), no gene assigned.
- O2 [extracellular space] ⇌ O2 [cytosol]. O2 transport  diffusion, spontaneous (no gene).
- Ornithine [extracellular space] ⇌ Ornithine [cytosol]. Ornithine transport via diffusion, encoded by ACP92_RS19715 [WP_013235887_1].
- H+ [extracellular space] + Phosphate [extracellular space] ⇌ H+ [cytosol] + Phosphate [cytosol]. Phosphate reversible transport via symport, encoded by ACP92_RS10365 [WP_013234063_1].
- Sodium [extracellular space] + (R)-Pantothenate [extracellular space] ⇌ Sodium [cytosol] + (R)-Pantothenate [cytosol]. Pantothenate sodium symporter, encoded by ACP92_RS00960 [WP_048348477_1].
- H+ [extracellular space] + L-Proline [extracellular space] ⇌ H+ [cytosol] + L-Proline [cytosol]. L proline reversible transport via proton symport, encoded by ACP92_RS11090 [WP_013234206_1].
- Pyridoxine [extracellular space] ⇌ Pyridoxine [cytosol]. Pyridoxine transport via diffusion, no gene assigned.
- H+ [extracellular space] + Pyruvate [extracellular space] ⇌ H+ [cytosol] + Pyruvate [cytosol]. Pyruvate transport in via proton symport, encoded by ACP92_RS22935 [WP_013236516_1].
- Spermidine [cytosol] + H+ [extracellular space] → H+ [cytosol] + Spermidine [extracellular space]. Spermidine transport out via proton antiport, encoded by WP_075255449.1.
- 2 H+ [extracellular space] + Succinate [extracellular space] → 2 H+ [cytosol] + Succinate [cytosol]. Succinate transport via proton symport (2 H), encoded by ACP92_RS13070 [WP_013234592_1].
- H+ [extracellular space] + Succinate [extracellular space] ⇌ H+ [cytosol] + Succinate [cytosol]. Succinate transport via proton symport, encoded by ACP92_RS04795 [WP_013232993_1] or ACP92_RS19040 [WP_013235764_1].
- H+ [extracellular space] + Xanthosine [extracellular space] ⇌ H+ [cytosol] + Xanthosine [cytosol]. Xanthosine transport in via proton symport, no gene assigned.

Genes: ACP92_RS04795, ACP92_RS16790, ACP92_RS19715, ACP92_RS13070, ACP92_RS17290, ACP92_RS22935, ACP92_RS16600, ACP92_RS00420, ACP92_RS10365, ACP92_RS00960, ACP92_RS11090, WP_075255449.1, ACP92_RS19040

Subsystem: Transport, extracellular